Transport, Outer Membrane Porin in Spirosoma rigui KCTC 12531
Subsystem of EMBL GEMs Spirosoma rigui KCTC 12531, a genome-scale metabolic model of Spirosoma rigui KCTC 12531. It holds 83 reactions and 4 genes.
The model file names no subsystems; reactions are grouped by the subsystem or pathway that their identifiers have in BiGG, VMH, KEGG or MetaCyc, so a group may be only a fragment of its pathway.

- 3 Hydroxyphenylacetic acid [extracellular space] ⇌ 3 Hydroxyphenylacetic acid [periplasm]. 3 hydroxyphenylacetic acid transport via diffusion extracellular to periplasm, encoded by B5M14_RS18595.
- 4-Hydroxy-benzyl alcohol [extracellular space] ⇌ 4-Hydroxy-benzyl alcohol [periplasm]. 4-hydroxy-benzyl alcohol transport via diffusion (extracellular to periplasm), encoded by B5M14_RS04850.
- 5-Dehydro-D-gluconate [extracellular space] ⇌ 5-Dehydro-D-gluconate [periplasm]. 5-Dehydro-D-gluconate transport via diffusion (extracellular to periplasm), no gene assigned.
- Acetate [extracellular space] ⇌ Acetate [periplasm]. Acetate transport via diffusion (extracellular to periplasm), encoded by B5M14_RS04850.
- Adenine [extracellular space] ⇌ Adenine [periplasm]. Adenine transport via diffusion (extracellular to periplasm), no gene assigned.
- 2-Oxoglutarate [extracellular space] ⇌ 2-Oxoglutarate [periplasm]. Alpha-ketoglutarate transport via diffusion (extracellular to periplasm), no gene assigned.
- D-Alanyl-D-alanine [extracellular space] ⇌ D-Alanyl-D-alanine [periplasm]. D-alanyl-D-alanine (DalaDala) transport via diffusion (extracellular to periplasm), no gene assigned.
- L-Asparagine [extracellular space] ⇌ L-Asparagine [periplasm]. L-asparagine transport via diffusion (extracellular to periplasm), no gene assigned.
- Arsenite [extracellular space] ⇌ Arsenite [periplasm]. Arsenite transport via diffusion (extracellular to periplasm), no gene assigned.
- L-Aspartate [extracellular space] ⇌ L-Aspartate [periplasm]. L-aspartate transport via diffusion (extracellular to periplasm), no gene assigned.
- Butanesulfonate [extracellular space] ⇌ Butanesulfonate [periplasm]. Butanesulfonate transport via diffusion (extracellular to periplasm), encoded by B5M14_RS04850.
- Butyrate (n-C4:0) [extracellular space] ⇌ Butyrate (n-C4:0) [periplasm]. Butyrate transport via diffusion (extracellular to periplasm), encoded by B5M14_RS04850.
- Calcium [extracellular space] ⇌ Calcium [periplasm]. Calcium (Ca+2) transport via diffusion (extracellular to periplasm) (EC 3.6.3.8), encoded by B5M14_RS04850.
- Cadmium [extracellular space] ⇌ Cadmium [periplasm]. Cadmium (Cd+2) transport via diffusion (extracellular to periplasm), encoded by B5M14_RS04850.
- Cys-Gly [extracellular space] ⇌ Cys-Gly [periplasm]. L-Cysteinylglycine transport via diffusion (extracellular to periplasm), no gene assigned.
- Cellobiose [extracellular space] ⇌ Cellobiose [periplasm]. Cellobiose transport transport via diffusion extracellular to periplasm, encoded by B5M14_RS18595.
- Cellobiose [periplasm] → Cellobiose [cytosol]. Cellobiose transport via permease, no gene assigned.
- Chloride [extracellular space] ⇌ Chloride [periplasm]. Chloride (Cl-1) transport via diffusion (extracellular to periplasm), encoded by B5M14_RS04850.
- CO2 [extracellular space] ⇌ CO2 [periplasm]. CO2 transport via diffusion (extracellular to periplasm), encoded by B5M14_RS04850.
- Co2+ [extracellular space] ⇌ Co2+ [periplasm]. Cobalt (Co+2) transport via diffusion (extracellular to periplasm), encoded by B5M14_RS04850.
- Cu2+ [extracellular space] ⇌ Cu2+ [periplasm]. Copper (Cu+2) transport via diffusion (extracellular to periplasm), encoded by B5M14_RS04850.
- L-Cysteine [extracellular space] ⇌ L-Cysteine [periplasm]. L-cysteine transport via diffusion (extracellular to periplasm), no gene assigned.
- D Arabinose [extracellular space] ⇌ D Arabinose [periplasm]. D-arabinose transport via diffusion (extracellular to periplasm), encoded by B5M14_RS18595.
- Decanoate (n-C10:0) [extracellular space] ⇌ Decanoate (n-C10:0) [periplasm]. Decanoate transport via diffusion (extracellular to periplasm), no gene assigned.
- Ethanesulfonate [extracellular space] ⇌ Ethanesulfonate [periplasm]. Ethanesulfonate transport via diffusion (extracellular to periplasm), encoded by B5M14_RS04850.
- Ethanol [extracellular space] ⇌ Ethanol [periplasm]. Ethanol transport via diffusion (extracellular to periplasm), encoded by B5M14_RS04850.
- Fe2+ [extracellular space] ⇌ Fe2+ [periplasm]. Iron (II) transport via diffusion (extracellular to periplasm), encoded by B5M14_RS04850.
- Fe3+ [extracellular space] ⇌ Fe3+ [periplasm]. Iron (III) transport via diffusion (extracellular to periplasm), encoded by B5M14_RS04850.
- Formate [extracellular space] ⇌ Formate [periplasm]. Formate transport via diffusion (extracellular to periplasm), encoded by B5M14_RS04850.
- D-Fructuronate [extracellular space] ⇌ D-Fructuronate [periplasm]. D-fructuronate transport via diffusion (extracellular), no gene assigned.
- L-Fucose [extracellular space] ⇌ L-Fucose [periplasm]. L-fucose transport via diffusion (extracellular to periplasm), no gene assigned.
- Fumarate [extracellular space] ⇌ Fumarate [periplasm]. Fumarate transport via diffusion (extracellular to periplasm), no gene assigned.
- L-Galactonate [extracellular space] ⇌ L-Galactonate [periplasm]. L-galactonate transport via diffusion (extracellular to periplasm), no gene assigned.
- D-Galactose [extracellular space] ⇌ D-Galactose [periplasm]. D-galactose transport via diffusion (extracellular to periplasm), no gene assigned.
- D-Galacturonate [extracellular space] ⇌ D-Galacturonate [periplasm]. D-galacturonate transport via diffusion (extracellular to periplasm), encoded by B5M14_RS04850.
- D-Glucuronate [extracellular space] ⇌ D-Glucuronate [periplasm]. D-glucuronat transport via diffusion (extracellular to periplasm), encoded by B5M14_RS04850.
- L-Glutamine [extracellular space] ⇌ L-Glutamine [periplasm]. L-glutamine transport via diffusion (extracellular to periplasm), no gene assigned.
- Glycine betaine [extracellular space] ⇌ Glycine betaine [periplasm]. Glycine betaine transport via diffusion (extracellular to periplasm), no gene assigned.
- Glycerol [extracellular space] ⇌ Glycerol [periplasm]. Glycerol transport via diffusion (extracellular to periplasm), encoded by B5M14_RS04850.
- Reduced glutathione [extracellular space] ⇌ Reduced glutathione [periplasm]. Glutathione transport via diffusion (extracellular to periplasm), no gene assigned.
- H2O [extracellular space] ⇌ H2O [periplasm]. H2O transport via diffusion (extracellular to periplasm), encoded by B5M14_RS04850 or B5M14_RS05610 or B5M14_RS16325 (can also be spontaneous).
- Hydrogen sulfide [extracellular space] ⇌ Hydrogen sulfide [periplasm]. H2s transport via diffusion (extracellular to periplasm), no gene assigned.
- H2 [extracellular space] ⇌ H2 [periplasm]. Hydrogen transport via diffusion (extracellular to periplasm), encoded by B5M14_RS04850.
- H+ [extracellular space] ⇌ H+ [periplasm]. Proton transport via diffusion (extracellular to periplasm), encoded by B5M14_RS04850.
- Hypoxanthine [extracellular space] ⇌ Hypoxanthine [periplasm]. Hypoxanthine transport via diffusion (extracellular to periplasm), encoded by B5M14_RS04850.
- L-Idonate [extracellular space] ⇌ L-Idonate [periplasm]. L-idonate transport via diffusion (extracellular to periplasm), no gene assigned.
- L-Isoleucine [extracellular space] ⇌ L-Isoleucine [periplasm]. L-isoleucine transport via diffusion (extracellular to periplasm), encoded by B5M14_RS04850.
- Myo-Inositol [extracellular space] ⇌ Myo-Inositol [periplasm]. Inositol transport via diffusion (extracellular to periplasm), no gene assigned.
- Isethionic acid [extracellular space] ⇌ Isethionic acid [periplasm]. Isethionate transport via diffusion (extracellular to periplasm), encoded by B5M14_RS04850.
- Potassium [extracellular space] ⇌ Potassium [periplasm]. Potassium transport via diffusion (extracellular to periplasm), encoded by B5M14_RS04850.
- L-alanine-D-glutamate [extracellular space] ⇌ L-alanine-D-glutamate [periplasm]. L-alanyl-D-glutamate transport via diffusion (extracellular to periplasm), no gene assigned.
- L-alanine-L-glutamate [extracellular space] ⇌ L-alanine-L-glutamate [periplasm]. L-alanyl-L-glutamate transport via diffusion (extracellular to periplasm), no gene assigned.
- Lactose [extracellular space] ⇌ Lactose [periplasm]. Lactose transport via diffusion (extracellular to periplasm), no gene assigned.
- L-Leucine [extracellular space] ⇌ L-Leucine [periplasm]. L-leucine transport via diffusion (extracellular to periplasm), encoded by B5M14_RS04850.
- Melibiose [extracellular space] ⇌ Melibiose [periplasm]. Melibiose transport via diffusion (extracellular to periplasm), no gene assigned.
- Methanol [extracellular space] ⇌ Methanol [periplasm]. Methanol transport via diffusion (extracellular to periplasm), encoded by B5M14_RS04850.
- Magnesium [extracellular space] ⇌ Magnesium [periplasm]. Magnesium (Mg+2) transport via diffusion (extracellular to periplasm), encoded by B5M14_RS04850.
- Mn2+ [extracellular space] ⇌ Mn2+ [periplasm]. Manganese (Mn+2) transport via diffusion (extracellular to periplasm), encoded by B5M14_RS04850.
- Molybdate [extracellular space] ⇌ Molybdate [periplasm]. Molybdate transport via diffusion (extracellular to periplasm), encoded by B5M14_RS04850.
- Methanesulfonate [extracellular space] ⇌ Methanesulfonate [periplasm]. Methanesulfonate transport via diffusion (extracellular to periplasm), encoded by B5M14_RS04850.
- Sodium [extracellular space] ⇌ Sodium [periplasm]. Sodium transport via diffusion (extracellular to periplasm), encoded by B5M14_RS04850.
- Ammonium [extracellular space] ⇌ Ammonium [periplasm]. Ammonia transport via diffusion (extracellular to periplasm), encoded by B5M14_RS04850 (can also be spontaneous).
- Nickel [extracellular space] ⇌ Nickel [periplasm]. Nickel transport via diffusion (extracellular to periplasm), encoded by B5M14_RS04850.
- Nitrite [extracellular space] ⇌ Nitrite [periplasm]. Nitrite transport via diffusion (extracellular to periplasm), encoded by B5M14_RS04850.
- Nitrate [extracellular space] ⇌ Nitrate [periplasm]. Nitrate transport via diffusion (extracellular to periplasm), encoded by B5M14_RS04850.
- Octanoate (n-C8:0) [extracellular space] ⇌ Octanoate (n-C8:0) [periplasm]. Octanoate transport via diffusion (extracellular to periplasm), no gene assigned.
- Phenylacetaldehyde [extracellular space] ⇌ Phenylacetaldehyde [periplasm]. Phenethylacetaldehyde transport via diffusion (extracellular to periplasm), no gene assigned.
- Phosphate [extracellular space] ⇌ Phosphate [periplasm]. Phosphate transport via diffusion (extracellular to periplasm), encoded by B5M14_RS04850.
- Propionate (n-C3:0) [extracellular space] ⇌ Propionate (n-C3:0) [periplasm]. Propionate transport via diffusion, encoded by B5M14_RS04850.
- Pyruvate [extracellular space] ⇌ Pyruvate [periplasm]. Pyruvate transport via diffusion (extracellular to periplasm), encoded by B5M14_RS04850.
- Raffinose [extracellular space] ⇌ Raffinose [periplasm]. Raffinose transport transport via diffusion extracellular to periplasm, encoded by B5M14_RS18595.
- L-Rhamnose [extracellular space] ⇌ L-Rhamnose [periplasm]. L-rhamnose transport via diffusion (extracellular to periplasm), no gene assigned.
- Shikimate [extracellular space] ⇌ Shikimate [periplasm]. Shikimate transport via diffusion (extracellular to periplasm), no gene assigned.
- Sulfite [extracellular space] ⇌ Sulfite [periplasm]. Sulfite transport via diffusion (extracellular to periplasm), encoded by B5M14_RS04850.
- Sulfate [extracellular space] ⇌ Sulfate [periplasm]. Sulfate transport via diffusion (extracellular to periplasm), encoded by B5M14_RS04850.
- Sulfoacetate [extracellular space] ⇌ Sulfoacetate [periplasm]. Sulfoaceate transport via diffusion (extracellular to periplasm), encoded by B5M14_RS04850.
- Taurine [extracellular space] ⇌ Taurine [periplasm]. Taurine transport via diffusion (extracellular to periplasm), encoded by B5M14_RS04850.
- Trehalose [extracellular space] ⇌ Trehalose [periplasm]. Trehalose transport via diffusion (extracellular to periplasm), no gene assigned.
- Thiosulfate [extracellular space] ⇌ Thiosulfate [periplasm]. Thiosulfate transport via diffusion (extracellular to periplasm), encoded by B5M14_RS04850.
- UMP [extracellular space] ⇌ UMP [periplasm]. UMP transport via diffusion (extracellular to periplasm), no gene assigned.
- L-Valine [extracellular space] ⇌ L-Valine [periplasm]. L-valine transport via diffusion (extracellular to periplasm), encoded by B5M14_RS04850.
- D-Xylose [extracellular space] ⇌ D-Xylose [periplasm]. D-xylose transport via diffusion (extracellular to periplasm), no gene assigned.
- Zinc [extracellular space] ⇌ Zinc [periplasm]. Zinc (Zn+2) transport via diffusion (extracellular to periplasm), encoded by B5M14_RS04850.

Genes: B5M14_RS18595, B5M14_RS04850, B5M14_RS05610, B5M14_RS16325